Organism: Vaccinium macrocarpon
Source: MapMan bin assignment (PLAZA 5.0)

Genes assigned to this bin (19):
vmacro15232 vmacro13997 vmacro16515 vmacro02921 vmacro18677 vmacro15230 vmacro20329 vmacro06912 vmacro20505 vmacro15231 vmacro02913 vmacro13998 vmacro03965 vmacro20130 vmacro00231 vmacro02912 vmacro13682 vmacro11421 vmacro05976

MapMan bin: Solute transport > carrier-mediated transport > CPA superfamily > CPA-2 family > proton:monovalent cation antiporter (CHX)
Identifier: 24.2.8.2.1
Parent bin: Solute transport > carrier-mediated transport > CPA superfamily > CPA-2 family
